# Folate transport and metabolism - Cupriavidus basilensis
KEGG pathway cbw04981
Organism: Cupriavidus basilensis (Prokaryotes > Bacteria > Betaproteobacteria > Cupriavidus)
Genes are placed on KEGG's reference pathway by orthology. The organism may not use every step.
Class: Organismal Systems > Digestive system

Genes
  RR42_m0282: 5-formyltetrahydrofolate cyclo-ligase [K01934; EC 6.3.3.2]
  RR42_m2997: Dihydrofolate reductase [K00287; EC 1.5.1.3]
  RR42_m3153: Serine hydroxymethyltransferase [K00600; EC 2.1.2.1]
  RR42_m2996: Thymidylate synthase [K00560; EC 2.1.1.45]
  RR42_m0152: 5-methyltetrahydrofolate--homocysteine methyltransferase [K00548; EC 2.1.1.13]
  RR42_m0153: 5-methyltetrahydrofolate--homocysteine methyltransferase [K00548; EC 2.1.1.13]
